Streptococcus sp. NCTC 11567

Carbohydrate-active enzymes of this genome, by CAZy family (locus or protein name [GenBank protein]).
Taxonomy ID: 2583584
Lineage: cellular organisms; Bacteria; Bacillati; Bacillota; Bacilli; Lactobacillales; Streptococcaceae; Streptococcus; unclassified Streptococcus
Glycoside Hydrolases (GH) in 34 proteins; GlycosylTransferases (GT) in 18 proteins; Polysaccharide Lyases (PL) in 3 proteins; Carbohydrate Esterases (CE) in 2 proteins; Carbohydrate-Binding Modules (CBM) in 8 proteins

GH1 (2): NCTC11567_00841 (BglA) [VUC97608.1]; NCTC11567_01624 (GmuD) [VUC99897.1]
GH2 (2): NCTC11567_00802 (UidA) [VUC97491.1]; NCTC11567_01613 (LacZ) [VUC99864.1]
GH3 (1): NCTC11567_00809 (Nag3) [VUC97512.1]
GH13 (6): NCTC11567_00563 (AmyS) [VUC96785.1]; NCTC11567_00344 (Amye_2) [VUC96155.1]; NCTC11567_01930 (TvaI) [VUD00752.1]; NCTC11567_00264 (DexB) [VUC95937.1]; NCTC11567_00343 (Amye_1) [VUC96152.1]; NCTC11567_02110 (DexS) [VUD01230.1]
GH23 (1): NCTC11567_01175 [VUC98585.1]
GH25 (1): NCTC11567_00666 [VUC97089.1]
GH32 (1): NCTC11567_01900 (ScrB) [VUD00672.1]
GH35 (1): NCTC11567_01422 (BgA) [VUC99302.1]
GH38 (1): NCTC11567_01628 (MngB) [VUC99909.1]
GH73 (4): NCTC11567_01860 (LytG) [VUD00559.1]; NCTC11567_01263 (AlyS) [VUC98843.1]; NCTC11567_01264 (Mur1-1) [VUC98846.1]; NCTC11567_01759 (Amid9) [VUD00263.1]
GH77 (1): NCTC11567_00869 (MalQ) [VUC97691.1]
GH84 (1): NCTC11567_01625 (HyL) [VUC99900.1]
GH88 (1): NCTC11567_01453 (UgL) [VUC99395.1]
GH92 (1): NCTC11567_01621 [VUC99888.1]
GH125 (1): NCTC11567_01627 [VUC99906.1]
GH170 (1): NCTC11567_00842 [VUC97611.1]
GHnc (4): NCTC11567_00626 [VUC96971.1]; NCTC11567_01893 (Isp2) [VUD00658.1]; NCTC11567_01154 [VUC98522.1]; NCTC11567_02192 (IsaA) [VUD01372.1]
GT2 (5): NCTC11567_01324 [VUC99014.1]; NCTC11567_01329 (RgpbC) [VUC99029.1]; NCTC11567_00556 (YfdH) [VUC96764.1]; NCTC11567_00679 (IcaA) (fragment) [VUC97128.1]; NCTC11567_01321 (ArnC) [VUC99005.1]
GT4 (3): NCTC11567_01330 (RgpaC) [VUC99032.1]; NCTC11567_00564 [VUC96788.1]; NCTC11567_00565 (MgtA) [VUC96791.1]
GT5 (1): NCTC11567_01360 (GlgA) [VUC99122.1]
GT28 (1): NCTC11567_00698 (MurG) [VUC97185.1]
GT35 (1): NCTC11567_00870 (GlgP) [VUC97694.1]
GT51 (3): NCTC11567_00145 (PbpD) [VUC95601.1]; NCTC11567_02072 (Pbp2) [VUD01158.1]; NCTC11567_01685 (Pbp1A) [VUD00043.1]
GT119 (2): NCTC11567_00672 (Ftsw_2) [VUC97107.1]; NCTC11567_01407 (Ftsw_3) [VUC99260.1]
GTnc (2): NCTC11567_01325 [VUC99017.1]; NCTC11567_01322 [VUC99008.1]
PL12 (1): NCTC11567_01457 [VUC99407.1]
PLnc (1): NCTC11567_01767 [VUD00287.1]
CE4 (1): NCTC11567_00788 (XynD) [VUC97449.1]
CE9 (1): NCTC11567_01719 (NagA) [VUD00143.1]
CBM34+GH13 (1): NCTC11567_00858 (AmyB) [VUC97658.1]
CBM41+CBM41+CBM48+GH13 (1): NCTC11567_00265 (Pula_1) [VUC95940.1]
CBM41+CBM48+GH13 (1): NCTC11567_01364 (Pula_2) [VUC99134.1]
CBM48+GH13 (1): NCTC11567_01363 (GlgB) [VUC99131.1]
CBM50 (1): NCTC11567_00528 [VUC96680.1]
CBM70+PL8 (1): NCTC11567_01447 (HylB) [VUC99377.1]